Isopentenyl diphosphate biosynthesis via DXP pathway in Teichococcus oryzae

Class: Isoprenoid biosynthesis. Proteins placed by automatic annotation (unreviewed entries).

Sub-pathway: isopentenyl diphosphate from 1-deoxy-D-xylulose 5-phosphate
Step 1 of 6: 1-deoxy-D-xylulose-5-phosphate reductoisomerase (EC 1.1.1.267). Genes: dxr (F0Q34_13505, A0A5B2TF66)
  2-C-methyl-D-erythritol 4-phosphate + NADP(+) = 1-deoxy-D-xylulose 5-phosphate + NADPH + H(+) [RHEA:13717]
Step 3 of 6: 4-(cytidine 5'-diphospho)-2-C-methyl-D-erythritol kinase (EC 2.7.1.148). Genes: ispE (F0Q34_09300, A0A5B2TGV8)
  4-CDP-2-C-methyl-D-erythritol + ATP = 4-CDP-2-C-methyl-D-erythritol 2-phosphate + ADP + H(+) [RHEA:18437]
Step 4 of 6: 2-C-methyl-D-erythritol 2,4-cyclodiphosphate synthase (EC 4.6.1.12); 2-C-methyl-D-erythritol 4-phosphate cytidylyltransferase (EC 2.7.7.60). Genes: ispDF (F0Q34_05975, A0A5B2TL52)
  4-CDP-2-C-methyl-D-erythritol 2-phosphate = 2-C-methyl-D-erythritol 2,4-cyclic diphosphate + CMP [RHEA:23864]
  2-C-methyl-D-erythritol 4-phosphate + CTP + H(+) = 4-CDP-2-C-methyl-D-erythritol + diphosphate [RHEA:13429]
Step 5 of 6: (E)-4-hydroxy-3-methylbut-2-enyl-diphosphate synthase (flavodoxin) (EC 1.17.7.3). Genes: ispG (F0Q34_19630, A0A5B2TAC8)
  (2E)-4-hydroxy-3-methylbut-2-enyl diphosphate + oxidized [flavodoxin] + H2O + 2 H(+) = 2-C-methyl-D-erythritol 2,4-cyclic diphosphate + reduced [flavodoxin] [RHEA:43604]
Step 6 of 6: 4-hydroxy-3-methylbut-2-enyl diphosphate reductase (EC 1.17.7.4). Genes: ispH (F0Q34_01660, A0A5B2TIZ0)
  isopentenyl diphosphate + 2 oxidized [2Fe-2S]-[ferredoxin] + H2O = (2E)-4-hydroxy-3-methylbut-2-enyl diphosphate + 2 reduced [2Fe-2S]-[ferredoxin] + 2 H(+) [RHEA:24488]
  dimethylallyl diphosphate + 2 oxidized [2Fe-2S]-[ferredoxin] + H2O = (2E)-4-hydroxy-3-methylbut-2-enyl diphosphate + 2 reduced [2Fe-2S]-[ferredoxin] + 2 H(+) [RHEA:24825]
